# Ribosome biogenesis in eukaryotes - Xanthomonas vasicola pv. vasculorum
KEGG pathway xva03008
Organism: Xanthomonas vasicola pv. vasculorum (Prokaryotes > Bacteria > other Gammaproteobacteria > Xanthomonas)
Genes are placed on KEGG's reference pathway by orthology. The organism may not use every step.
Class: Genetic Information Processing > Translation

Ribosomes are the cellular factories responsible for making proteins. In eukaryotes, ribosome biogenesis involves the production and correct assembly of four rRNAs and about 80 ribosomal proteins. It requires hundreds of factors not present in the mature particle. In the absence of these proteins, ribosome biogenesis is stalled and cell growth is terminated even under optimal growth conditions. The primary pre-rRNA transcript is assembled into the 90S pre-ribosome, which contains both 40S and 60S assembly factors. Within this complex, the pre-rRNA is cleaved. pre-60S ribosomes are subjected to several sequential processing steps in the nucleoplasm involving numerous assembly intermediates before it is exported to the cytoplasm and matured into the 60S ribosomal subunit. The pre-40S ribosome is matured to the small ribosomal subunit in the cytoplasm by cleavage.

## Genes
- C7V42_07175: ribonuclease III [K03685; EC 3.1.26.3]
- C7V42_10990: oligoribonuclease [K13288; EC 3.1.-.-]
- C7V42_01845: serine protein kinase RIO [K07178; EC 2.7.11.1]
